D-tagatose 6-phosphate degradation in Sporolactobacillus shoreae

Class: Carbohydrate metabolism. Proteins placed by automatic annotation (unreviewed entries).

Sub-pathway: D-glyceraldehyde 3-phosphate and glycerone phosphate from D-tagatose 6-phosphate
Step 1 of 2: tagatose-6-phosphate kinase (EC 2.7.1.144). Genes: pfkB (E4665_13170, A0A4Z0GLE9), pfkB (E4665_09860, A0A4Z0GLS0), pfkB (E4665_08285, A0A4Z0GPX9), pfkB (E4665_00115, A0A4Z0GUW5)
  D-tagatofuranose 6-phosphate + ATP = D-tagatofuranose 1,6-bisphosphate + ADP + H(+) [RHEA:12420]
Step 2 of 2: tagatose-bisphosphate aldolase (EC 4.1.2.40). Genes: lacD (E4665_11900, A0A4Z0GKX4)
  D-tagatofuranose 1,6-bisphosphate = D-glyceraldehyde 3-phosphate + dihydroxyacetone phosphate [RHEA:22948]
